phenylpropanoid biosynthesis, initial reactions

Organism: Panicum virgatum
Source: SwitchgrassCyc enzyme list, placed on PMN pathways by enzyme name (computationally predicted pathway/genome database)

Reactions in order:
1. L-phenylalanine => trans-cinnamate + ammonium (EC 4.3.1.25, 4.3.1.24; PHENYLALANINE-AMMONIA-LYASE-RXN)
   enzyme: phenylalanine ammonia-lyase, encoded by Pavir.7KG237800, Pavir.7KG238255, Pavir.4KG229700, Pavir.1NG356400, Pavir.1NG356800, Pavir.1NG361819, Pavir.1NG356200, Pavir.1NG356700, Pavir.1KG386500, Pavir.1KG386300, Pavir.7NG355500, Pavir.7NG355800
2. H+ + trans-cinnamate + dioxygen + NADPH => H2O + NADP+ + 4-coumarate (EC 1.14.13.11; TRANS-CINNAMATE-4-MONOOXYGENASE-RXN)
   enzyme: cinnamate 4-hydroxylase, encoded by Pavir.1NG242438, Pavir.5NG545500, Pavir.3NG157302, Pavir.3KG265800, Pavir.J259601, Pavir.1KG264800, Pavir.5KG602000

Genes (19): Pavir.7KG237800, Pavir.7KG238255, Pavir.4KG229700, Pavir.1NG356400, Pavir.1NG356800, Pavir.1NG361819, Pavir.1NG356200, Pavir.1NG356700, Pavir.1KG386500, Pavir.1KG386300, Pavir.7NG355500, Pavir.7NG355800, Pavir.1NG242438, Pavir.5NG545500, Pavir.3NG157302, Pavir.3KG265800, Pavir.J259601, Pavir.1KG264800, Pavir.5KG602000

Identifier: PWY1F-467
Pathway class: Cinnamate Biosynthesis
Part of: superpathway of scopolin and esculin biosynthesis
Linked pathways: 4-coumarate -> free phenylpropanoid acid biosynthesis -> phenylpropanoid biosynthesis -> flavonoid biosynthesis
Evidence in the reference record: experimental
References: PMID 15276452, 9449848, 9235908

Summary (from the reference record of this pathway):
The enzyme catalyzing the reaction from phenylalanin to trans-cinnamate, i.e. phenylalanine ammonia-lyase (PAL) has been characterized in Arabidopsis thaliana [PMID 15276452]. The next step is catalyzed by a cytochrome P450 dependent monooxygenase, i.e. cinnamate-4-hydroxylase that has been found together with its corresponding reductase in Arabidopsis. Its molecular function has been confirmed as recombinant proteins in yeast [PMID 9449848] [PMID 9235908]. Coumarate is a branching compound that gives rise to a variety of secondary compounds such as flavonoids, stilbenes and lignin.
